Carbohydrate metabolism > fermentation > lactic acid fermentation > L-lactate dehydrogenase
Sorghum bicolor, MapMan bin assignment (PLAZA 5.0)

Identifier: 3.11.2.1
Parent bin: Carbohydrate metabolism > fermentation > lactic acid fermentation

Genes assigned to this bin (2):
- LOC8085169 (L-lactate dehydrogenase)
- LOC8085170 (L-lactate dehydrogenase B)
